MapMan bin: Protein biosynthesis > ribosome biogenesis > small ribosomal subunit (SSU) > SSU proteome > component RPS15
Species: Fragaria vesca
Database: MapMan bin assignment (PLAZA 5.0)
Identifier: 17.1.3.1.16
Parent bin: Protein biosynthesis > ribosome biogenesis > small ribosomal subunit (SSU) > SSU proteome

Genes assigned to this bin (4):
- FvH4_1g16020
- FvH4_2g04890
- FvH4_4g02630
- FvH4_6g02650
